EMBL GEMs Ruegeria mobilis F1926: TCA cycle
Organism: Ruegeria mobilis F1926
3 reactions and 4 genes.
The model file names no subsystems; reactions are grouped by the subsystem or pathway that their identifiers have in BiGG, VMH, KEGG or MetaCyc, so a group may be only a fragment of its pathway.

1. Pyruvate carboxylase, EC 6.4.1.1
   ATP + Bicarbonate + Pyruvate => ADP + H+ + Oxaloacetate + Phosphate  (cytosol)
   Genes: K529_RS03730 [WP_005652387_1]

2. Pyruvate dehydrogenase (dihydrolipoamide dehydrogenase) reversible, EC 1.8.1.4
   NAD+ + Dihydrolipoamide => H+ + NADH + Lipoamide  (cytosol)
   Genes: lpdA [WP_005643515_1] or lpdA [WP_005658657_1] or K529_RS01305 [WP_046002738_1]

3. Oxoglutarate dehydrogenase (lipoamide), EC 1.2.4.2
   2-Oxoglutarate + H+ + Lipoamide <=> CO2 + S Succinyldihydrolipoamide  (cytosol)
   Genes: K529_RS20710 [WP_005659669_1]

Genes: K529_RS20710, K529_RS03730, lpdA, K529_RS01305